Terpenoid backbone biosynthesis in Coprococcus catus GD 7
Subsystem of AGORA2 Coprococcus catus GD 7, a genome-scale metabolic model of Coprococcus catus GD 7, version 2.01. It holds 14 reactions and 11 genes.

reaction | equation | compartment | EC | gene rule | PMID
1-deoxy-D-xylulose 5-phosphate synthase | Glyceraldehyde 3-phosphate + H+ + Pyruvate => CO2 + 1-deoxy-D-xylulose 5-phosphate | cytosol | 4.1.3.37 | 717962.3.927.peg | -
1-deoxy-D-xylulose reductoisomerase, reversible | 1-deoxy-D-xylulose 5-phosphate + H+ + NADPH <=> 2-C-methyl-D-erythritol 4-phosphate + NADP+ | cytosol | 1.1.1.267 | g.3102.peg.2216 | -
2-C-methyl-D-erythritol 4-phosphate cytidylyltransferase | 2-C-methyl-D-erythritol 4-phosphate + CTP + H+ => 4-(cytidine 5-diphospho)-2-C-methyl-D-erythritol + Diphosphate | cytosol | 2.7.7.60 | g.3102.peg.122 or g.3102.peg.2426 | -
4-(cytidine 5-diphospho)-2-C-methyl-D-erythritol kinase | 4-(cytidine 5-diphospho)-2-C-methyl-D-erythritol + ATP => 2-phospho-4-(cytidine 5-diphospho)-2-C-methyl-D-erythritol + ADP + H+ | cytosol | 2.7.1.148 | g.3102.peg.907 | -
2-C-methyl-D-erythritol 2,4-cyclodiphosphate synthase | 2-phospho-4-(cytidine 5-diphospho)-2-C-methyl-D-erythritol => 2-C-methyl-D-erythritol 2,4-cyclodiphosphate + CMP | cytosol | 4.6.1.12 | g.3102.peg.1336 | -
2C-methyl-D-erythritol 2,4 cyclodiphosphate dehydratase | 2-C-methyl-D-erythritol 2,4-cyclodiphosphate + NADH => 1-hydroxy-2-methyl-2-(E)-butenyl 4-diphosphate + H2O + NAD+ | cytosol | 1.17.7.1 | g.3102.peg.2890 | -
1-hydroxy-2-methyl-2-(E)-butenyl 4-diphosphate reductase (dmpp) | 1-hydroxy-2-methyl-2-(E)-butenyl 4-diphosphate + H+ + NADH => Dimethylallyl diphosphate + H2O + NAD+ | cytosol | 1.17.1.2 | g.3102.peg.170 | -
4-hydroxy-3-methylbut-2-enyl diphosphate reductase (NADP), reversible | 1-hydroxy-2-methyl-2-(E)-butenyl 4-diphosphate + H+ + NADPH <=> Dimethylallyl diphosphate + H2O + NADP+ | cytosol | 1.17.1.2 | g.3102.peg.170 | -
1-hydroxy-2-methyl-2-(E)-butenyl 4-diphosphate reductase (ipdp) | 1-hydroxy-2-methyl-2-(E)-butenyl 4-diphosphate + H+ + NADH => H2O + Isopentenyl diphosphate + NAD+ | cytosol | 1.17.1.2 | g.3102.peg.170 | -
geranylgeranyltranstransferase | 2-trans,6-trans,10-trans-geranylgeranyl diphosphate(3-) + Isopentenyl diphosphate => all-trans-Pentaprenyl diphosphate + Diphosphate | cytosol | 2.5.1.81 | g.3102.peg.3147 or (g.3102.peg.2502 or g.3102.peg.2160) | -
trans-pentaprenyltranstransferase | Isopentenyl diphosphate + all-trans-Pentaprenyl diphosphate => all-trans-Hexaprenyl diphosphate + Diphosphate | cytosol | 2.5.1.90 | g.3102.peg.3147 or (g.3102.peg.2502 or g.3102.peg.2160) | -
trans-hexaprenyltranstransferase | all-trans-Hexaprenyl diphosphate + Isopentenyl diphosphate => all-trans-Heptaprenyl diphosphate + Diphosphate | cytosol | 2.5.1.30 | g.3102.peg.3147 or ((g.3102.peg.2160 or g.3102.peg.2502) and unknown gene) | -
all-trans-Heptaprenyltransferase | all-trans-Heptaprenyl diphosphate + Isopentenyl diphosphate => all-trans-Octaprenyl diphosphate + Diphosphate | cytosol | 2.5.1.90 | g.3102.peg.3147 | -
isopentenyl-diphosphateNAD(P)+ oxidoreductase | 1-hydroxy-2-methyl-2-(E)-butenyl 4-diphosphate + H+ + NADPH => H2O + Isopentenyl diphosphate + NADP+ | cytosol | 1.17.1.2 | g.3102.peg.170 | -

Genes: g.3102.peg.907, g.3102.peg.170, g.3102.peg.2216, 717962.3.927.peg, g.3102.peg.3147, g.3102.peg.2502, g.3102.peg.2160, g.3102.peg.2890, g.3102.peg.1336, g.3102.peg.122, g.3102.peg.2426